Organism: Metabacillus litoralis. Proteins placed by automatic annotation (unreviewed entries).

Sub-pathway: CDP-diacylglycerol from sn-glycerol 3-phosphate
Step 3 of 3: phosphatidate cytidylyltransferase (EC 2.7.7.41). Genes: A6K24_09310 (A0A179SNN7), FS935_05960 (A0A5C6W810)
  a 1,2-diacyl-sn-glycero-3-phosphate + CTP + H(+) = a CDP-1,2-diacyl-sn-glycerol + diphosphate [RHEA:16229]

Pathway: CDP-diacylglycerol biosynthesis (phospholipid metabolism) in Metabacillus litoralis.
